Carbohydrate metabolism > oxidative pentose phosphate pathway > non-oxidative phase > ribose 5-phosphate isomerase
Petunia axillaris, MapMan bin assignment (PLAZA 5.0)

Identifier: 3.9.2.1
Parent bin: Carbohydrate metabolism > oxidative pentose phosphate pathway > non-oxidative phase

Genes assigned to this bin (3):
- Peaxi162Scf00282g00110
- Peaxi162Scf00119g00159
- Peaxi162Scf00205g00053
